pyrimidine deoxyribonucleotides dephosphorylation

Organism: Ananas comosus
Source: PineappleCyc enzyme list, placed on PMN pathways by enzyme name (computationally predicted pathway/genome database)

Identifier: PWY-7206
Pathway class: Metabolic Clusters; Pyrimidine Deoxyribonucleoside Degradation
Evidence in the reference record: experimental

Steps:
1. 5-hydroxy-CTP + H2O => 5-hydroxy-CMP + diphosphate + H+ (EC 3.6.1; RXN-14188)
   no enzyme is linked to this step in the database
2. dUTP + H2O => H+ + dUMP + diphosphate (EC 3.6.1.23, 3.6.1.9; DUTP-PYROP-RXN)
   enzyme: dUTP diphosphatase, encoded by Aco005314, Aco020097, Aco013380
3. dCTP + H2O => H+ + dCMP + diphosphate (EC 3.6.1.9, 3.6.1.12, 3.6.1.65; DCTP-PYROPHOSPHATASE-RXN)
   enzyme: dCTP pyrophosphohydrolase, encoded by Aco021405, Aco007747, Aco016143

Genes (6): Aco005314, Aco020097, Aco013380, Aco021405, Aco007747, Aco016143
